N(7)-methylguanine-tRNA biosynthesis in Arminella tubonensis

Class: tRNA modification. Proteins placed by automatic annotation (unreviewed entries).

Member: tRNA (guanine(46)-N(7))-methyltransferase (EC 2.1.1.33). Genes: trmB (CPY51_18820, A0A2W4CMI3)
  guanosine(46) in tRNA + S-adenosyl-L-methionine = N(7)-methylguanosine(46) in tRNA + S-adenosyl-L-homocysteine [RHEA:42708]
